MapMan bin: Phytohormone action > auxin > transport > polar auxin transport > auxin transporter (PIN)
Species: Physcomitrium patens
Database: MapMan bin assignment (PLAZA 5.0)
Identifier: 11.2.4.1.1
Parent bin: Phytohormone action > auxin > transport > polar auxin transport

Genes assigned to this bin (4):
LOC112276099 LOC112276308 LOC112287491 LOC112291180
